EMBL GEMs Dechloromonas aromatica RCB: Transport, Inner Membrane
Organism: Dechloromonas aromatica RCB
150 reactions and 65 genes.
The model file names no subsystems; reactions are grouped by the subsystem or pathway that their identifiers have in BiGG, VMH, KEGG or MetaCyc, so a group may be only a fragment of its pathway.

1. 2-Acyl-sn-glycero-3-phosphatidate (n-C12:0) transporter via facilitated diffusion (periplasm)
   2-dodecanoyl-sn-glycerol 3-phosphate [periplasm] → 2-dodecanoyl-sn-glycerol 3-phosphate [cytosol]
   Genes: WP_011287732.1

2. 2-Acyl-sn-glycero-3-phosphatidate (n-C14:0) transporter via facilitated diffusion (periplasm)
   2-tetradecanoyl-sn-glycerol 3-phosphate [periplasm] → 2-tetradecanoyl-sn-glycerol 3-phosphate [cytosol]
   Genes: WP_011287732.1

3. 2-Acyl-sn-glycero-3-phosphatidate (n-C14:1) transporter via facilitated diffusion (periplasm)
   2-tetradec-7-enoyl-sn-glycerol 3-phosphate [periplasm] → 2-tetradec-7-enoyl-sn-glycerol 3-phosphate [cytosol]
   Genes: WP_011287732.1

4. 2-Acyl-sn-glycero-3-phosphatidate (n-C16:0) transporter via facilitated diffusion (periplasm)
   2-hexadecanoyl-sn-glycerol 3-phosphate [periplasm] → 2-hexadecanoyl-sn-glycerol 3-phosphate [cytosol]
   Genes: WP_011287732.1

5. 2-Acyl-sn-glycero-3-phosphatidate (n-C16:1) transporter via facilitated diffusion (periplasm)
   2-hexadec-9-enoyl-sn-glycerol 3-phosphate [periplasm] → 2-hexadec-9-enoyl-sn-glycerol 3-phosphate [cytosol]
   Genes: WP_011287732.1

6. 2-Acyl-sn-glycero-3-phosphatidate (n-C18:0) transporter via facilitated diffusion (periplasm)
   2-octadecanoyl-sn-glycerol 3-phosphate [periplasm] → 2-octadecanoyl-sn-glycerol 3-phosphate [cytosol]
   Genes: WP_011287732.1

7. 2-Acyl-sn-glycero-3-phosphatidate (n-C18:1) transporter via facilitated diffusion (periplasm)
   2-octadec-11-enoyl-sn-glycerol 3-phosphate [periplasm] → 2-octadec-11-enoyl-sn-glycerol 3-phosphate [cytosol]
   Genes: WP_011287732.1

8. 2-Acyl-sn-glycero-3-phosphoethanolamine (n-C12:0) transporter via facilitated diffusion (periplasm)
   2-Acyl-sn-glycero-3-phosphoethanolamine (n-C12:0) [periplasm] → 2-Acyl-sn-glycero-3-phosphoethanolamine (n-C12:0) [cytosol]
   Genes: WP_011287732.1

9. 2-Acyl-sn-glycero-3-phosphoethanolamine (n-C14:0) transporter via facilitated diffusion (periplasm)
   2-Acyl-sn-glycero-3-phosphoethanolamine (n-C14:0) [periplasm] → 2-Acyl-sn-glycero-3-phosphoethanolamine (n-C14:0) [cytosol]
   Genes: WP_011287732.1

10. 2-Acyl-sn-glycero-3-phosphoethanolamine (n-C14:1) transporter via facilitated diffusion (periplasm)
   2-Acyl-sn-glycero-3-phosphoethanolamine (n-C14:1) [periplasm] → 2-Acyl-sn-glycero-3-phosphoethanolamine (n-C14:1) [cytosol]
   Genes: WP_011287732.1

11. 2-Acyl-sn-glycero-3-phosphoethanolamine (n-C16:0) transporter via facilitated diffusion (periplasm)
   2-Acyl-sn-glycero-3-phosphoethanolamine (n-C16:0) [periplasm] → 2-Acyl-sn-glycero-3-phosphoethanolamine (n-C16:0) [cytosol]
   Genes: WP_011287732.1

12. 2-Acyl-sn-glycero-3-phosphoethanolamine (n-C16:1) transporter via facilitated diffusion (periplasm)
   2-Acyl-sn-glycero-3-phosphoethanolamine (n-C16:1) [periplasm] → 2-Acyl-sn-glycero-3-phosphoethanolamine (n-C16:1) [cytosol]
   Genes: WP_011287732.1

13. 2-Acyl-sn-glycero-3-phosphoethanolamine (n-C18:0) transporter via facilitated diffusion (periplasm)
   2-Acyl-sn-glycero-3-phosphoethanolamine (n-C18:0) [periplasm] → 2-Acyl-sn-glycero-3-phosphoethanolamine (n-C18:0) [cytosol]
   Genes: WP_011287732.1

14. 2-Acyl-sn-glycero-3-phosphoethanolamine (n-C18:1) transporter via facilitated diffusion (periplasm)
   2-Acyl-sn-glycero-3-phosphoethanolamine (n-C18:1) [periplasm] → 2-Acyl-sn-glycero-3-phosphoethanolamine (n-C18:1) [cytosol]
   Genes: WP_011287732.1

15. 2-Acyl-sn-glycero-3-phosphoglycerol (n-C12:0) transporter via facilitated diffusion (periplasm)
   2-Acyl-sn-glycero-3-phosphoglycerol (n-C12:0) [periplasm] → 2-Acyl-sn-glycero-3-phosphoglycerol (n-C12:0) [cytosol]
   Genes: WP_011287732.1

16. 2-Acyl-sn-glycero-3-phosphoglycerol (n-C14:0) transporter via facilitated diffusion (periplasm)
   2-Acyl-sn-glycero-3-phosphoglycerol (n-C14:0) [periplasm] → 2-Acyl-sn-glycero-3-phosphoglycerol (n-C14:0) [cytosol]
   Genes: WP_011287732.1

17. 2-Acyl-sn-glycero-3-phosphoglycerol (n-C14:1) transporter via facilitated diffusion (periplasm)
   2-Acyl-sn-glycero-3-phosphoglycerol (n-C14:1) [periplasm] → 2-Acyl-sn-glycero-3-phosphoglycerol (n-C14:1) [cytosol]
   Genes: WP_011287732.1

18. 2-Acyl-sn-glycero-3-phosphoglycerol (n-C16:0) transporter via facilitated diffusion (periplasm)
   2-Acyl-sn-glycero-3-phosphoglycerol (n-C16:0) [periplasm] → 2-Acyl-sn-glycero-3-phosphoglycerol (n-C16:0) [cytosol]
   Genes: WP_011287732.1

19. 2-Acyl-sn-glycero-3-phosphoglycerol (n-C16:1) transporter via facilitated diffusion (periplasm)
   2-Acyl-sn-glycero-3-phosphoglycerol (n-C16:1) [periplasm] → 2-Acyl-sn-glycero-3-phosphoglycerol (n-C16:1) [cytosol]
   Genes: WP_011287732.1

20. 2-Acyl-sn-glycero-3-phosphoglycerol (n-C18:0) transporter via facilitated diffusion (periplasm)
   2-Acyl-sn-glycero-3-phosphoglycerol (n-C18:0) [periplasm] → 2-Acyl-sn-glycero-3-phosphoglycerol (n-C18:0) [cytosol]
   Genes: WP_011287732.1

21. 2-Acyl-sn-glycero-3-phosphoglycerol (n-C18:1) transporter via facilitated diffusion (periplasm)
   2-Acyl-sn-glycero-3-phosphoglycerol (n-C18:1) [periplasm] → 2-Acyl-sn-glycero-3-phosphoglycerol (n-C18:1) [cytosol]
   Genes: WP_011287732.1

22. D Glycerate 2 phosphate phosphate antiporter periplasm
   Phosphate [cytosol] + D-Glycerate 2-phosphate [periplasm] → D-Glycerate 2-phosphate [cytosol] + Phosphate [periplasm]

23. H+/Isovalerate symport (periplasm)
   H+ [periplasm] + 3-Methylbutanoic acid [periplasm] → H+ [cytosol] + 3-Methylbutanoic acid [cytosol]
   Genes: WP_011287393.1

24. Na+/Isovalerate symport (periplasm)
   Sodium [periplasm] + 3-Methylbutanoic acid [periplasm] → Sodium [cytosol] + 3-Methylbutanoic acid [cytosol]
   Genes: WP_011287393.1

25. 3 Phospho D glycerate phosphate antiporter periplasm
   Phosphate [cytosol] + 3-Phospho-D-glycerate [periplasm] → 3-Phospho-D-glycerate [cytosol] + Phosphate [periplasm]

26. 4 hydroxyphenylacetate transport in via proton symport periplasm
   H+ [periplasm] + 4-Hydroxyphenylacetate [periplasm] → H+ [cytosol] + 4-Hydroxyphenylacetate [cytosol]
   Genes: WP_011287518.1 or WP_011287864.1 or WP_011289070.1

27. 4-hydroxy-L-threonine transport
   H+ [periplasm] + 4-Hydroxy-L-threonine [periplasm] ⇌ 4-Hydroxy-L-threonine [cytosol] + H+ [cytosol]

28. Cisaconitate transport periplasm
   Cis-Aconitate [periplasm] → Cis-Aconitate [cytosol]

29. Acetate reversible transport via proton symport (periplasm)
   Acetate [periplasm] + H+ [periplasm] ⇌ Acetate [cytosol] + H+ [cytosol]
   Genes: WP_011287393.1 or WP_011288722.1

30. Na+/Acetate symport (periplasm)
   Acetate [periplasm] + Sodium [periplasm] ⇌ Acetate [cytosol] + Sodium [cytosol]
   Genes: WP_011286194.1 or WP_011287393.1 or WP_011289731.1

31. L-arabinose transport via proton symport (periplasm)
   L-Arabinose [periplasm] + H+ [periplasm] ⇌ L-Arabinose [cytosol] + H+ [cytosol]
   Genes: WP_041224221.1

32. Aerobactin transport via ABC system (periplasm)
   ATP [cytosol] + H2O [cytosol] + Aerobactin [periplasm] → ADP [cytosol] + Aerobactin [cytosol] + H+ [cytosol] + Phosphate [cytosol]

33. Arsenite transporter via sodium antiport (periplasm)
   Arsenite [cytosol] + Sodium [periplasm] → Sodium [cytosol] + Arsenite [periplasm]
   Genes: WP_011288365.1

34. Aspartate transport via proton symport (2 H) (periplasm)
   L-Aspartate [periplasm] + 2 H+ [periplasm] → L-Aspartate [cytosol] + 2 H+ [cytosol]
   Genes: WP_011288722.1

35. L-asparate transport via proton symport (3 H) (periplasm)
   L-Aspartate [periplasm] + 3 H+ [periplasm] → L-Aspartate [cytosol] + 3 H+ [cytosol]
   Genes: WP_011289902.1

36. L-aspartate transport in via proton symport (periplasm)
   L-Aspartate [periplasm] + H+ [periplasm] → L-Aspartate [cytosol] + H+ [cytosol]
   Genes: WP_011286246.1

37. Butyrate transport via proton symport, reversible (periplasm)
   Butyrate (n-C4:0) [periplasm] + H+ [periplasm] ⇌ Butyrate (n-C4:0) [cytosol] + H+ [cytosol]
   Genes: WP_011287393.1

38. Butyrate transport via sodium symport (periplasm)
   Butyrate (n-C4:0) [periplasm] + Sodium [periplasm] → Butyrate (n-C4:0) [cytosol] + Sodium [cytosol]
   Genes: WP_011287393.1

39. Benzoate transport in via proton symport (periplasm)
   H+ [periplasm] + Benzoate [periplasm] → H+ [cytosol] + Benzoate [cytosol]
   Genes: WP_011288722.1

40. CO2 transporter via diffusion (periplasm)
   CO2 [periplasm] ⇌ CO2 [cytosol]
   Genes: none (spontaneous)

41. L-cysteine export via facilitated transport
   L-Cysteine [cytosol] → L-Cysteine [periplasm]
   Genes: WP_011286863.1 or WP_011289784.1 or WP_041225064.1

42. D-alanine transport in via proton symport (periplasm)
   D-Alanine [periplasm] + H+ [periplasm] → D-Alanine [cytosol] + H+ [cytosol]

43. D-arabinose transport via proton symport (periplasm)
   H+ [periplasm] + D Arabinose [periplasm] → H+ [cytosol] + D Arabinose [cytosol]
   Genes: WP_041224221.1

44. D-lactate transport via proton symport (periplasm)
   H+ [periplasm] + D-Lactate [periplasm] ⇌ H+ [cytosol] + D-Lactate [cytosol]
   Genes: WP_011287513.1

45. Deoxy D ribose transport via proton symport periplasm
   H+ [periplasm] + Deoxyribose [periplasm] ⇌ H+ [cytosol] + Deoxyribose [cytosol]

46. Ethanol reversible transport via diffusion (periplasm)
   Ethanol [periplasm] ⇌ Ethanol [cytosol]
   Genes: none (spontaneous)

47. Fatty-acid--CoA ligase (isobutanoate transport via vectoral Co-A coupling)
   ATP [cytosol] + CoA [cytosol] + H+ [periplasm] + Isobutyrate [periplasm] → AMP [cytosol] + H+ [cytosol] + Diphosphate [cytosol] + Isobutyryl-CoA [cytosol]
   Genes: WP_041224378.1

48. Fatty-acid--CoA ligase (butanoate transport via vectoral Co-A coupling)
   ATP [cytosol] + CoA [cytosol] + Butyrate (n-C4:0) [periplasm] + H+ [periplasm] → AMP [cytosol] + Butanoyl-CoA [cytosol] + H+ [cytosol] + Diphosphate [cytosol]
   Genes: WP_041224378.1

49. Fatty-acid--CoA ligase (isovalerate transport via vectoral Co-A coupling)
   ATP [cytosol] + CoA [cytosol] + H+ [periplasm] + 3-Methylbutanoic acid [periplasm] → AMP [cytosol] + H+ [cytosol] + Diphosphate [cytosol] + Isovaleryl-CoA [cytosol]
   Genes: WP_041224378.1

50. Formaldehyde transport via diffusion (periplasm)
   Formaldehyde [periplasm] ⇌ Formaldehyde [cytosol]
   Genes: none (spontaneous)

51. Iron (III) transport via ABC system (GTP) (periplasm)
   GTP [cytosol] + H2O [cytosol] + Fe3+ [periplasm] → Fe3+ [cytosol] + GDP [cytosol] + H+ [cytosol] + Phosphate [cytosol]
   Genes: WP_011286833.1

52. Enterochelin transport (secretion)
   Enterochelin [cytosol] + H+ [periplasm] → H+ [cytosol] + Enterochelin [periplasm]

53. Formamide transport
   Formamide [cytosol] ⇌ Formamide [periplasm]

54. Fumarate transport via proton symport (2 H) (periplasm)
   Fumarate [periplasm] + 2 H+ [periplasm] → Fumarate [cytosol] + 2 H+ [cytosol]
   Genes: WP_011288722.1

55. Succinate:fumarate antiporter (periplasm)
   Succinate [cytosol] + Fumarate [periplasm] ⇌ Fumarate [cytosol] + Succinate [periplasm]
   Genes: WP_011289902.1

56. Succinate transport via proton symport (2 H) (periplasm)
   2 H+ [periplasm] + Succinate [periplasm] → 2 H+ [cytosol] + Succinate [cytosol]
   Genes: WP_011288722.1

57. Succintate transport via proton symport (3 H) (periplasm)
   3 H+ [periplasm] + Succinate [periplasm] → 3 H+ [cytosol] + Succinate [cytosol]
   Genes: WP_011289902.1

58. Fumarate transport via proton symport (3 H) (periplasm)
   Fumarate [periplasm] + 3 H+ [periplasm] → Fumarate [cytosol] + 3 H+ [cytosol]
   Genes: WP_011289902.1

59. Sn-glycerol-3-phosphoethanolamine transport via ABC system (periplasm)
   ATP [cytosol] + H2O [cytosol] + Sn-Glycero-3-phosphoethanolamine [periplasm] → ADP [cytosol] + Sn-Glycero-3-phosphoethanolamine [cytosol] + H+ [cytosol] + Phosphate [cytosol]

60. Sn-glycerol-3-phosphoglycerol transport via ABC system (periplasm)
   ATP [cytosol] + H2O [cytosol] + Glycerophosphoglycerol [periplasm] → ADP [cytosol] + Glycerophosphoglycerol [cytosol] + H+ [cytosol] + Phosphate [cytosol]

61. D-galacturonate transport via proton symport, reversible (periplasm)
   D-Galacturonate [periplasm] + H+ [periplasm] ⇌ D-Galacturonate [cytosol] + H+ [cytosol]
   Genes: WP_011286842.1 or WP_041224221.1

62. D-glucose transport in via proton symport (periplasm)
   D-Glucose [periplasm] + H+ [periplasm] → D-Glucose [cytosol] + H+ [cytosol]
   Genes: WP_041224221.1

63. D-glucuronate transport via proton symport, reversible (periplasm)
   D-Glucuronate [periplasm] + H+ [periplasm] ⇌ D-Glucuronate [cytosol] + H+ [cytosol]
   Genes: WP_011286842.1 or WP_041224221.1

64. L-glutamate transport via proton symport, reversible (periplasm)
   L-Glutamate [periplasm] + H+ [periplasm] ⇌ L-Glutamate [cytosol] + H+ [cytosol]
   Genes: WP_011286246.1

65. Sn-Glycerol 3-phosphate transport via ABC system (periplasm), EC 3.6.3.20
   ATP [cytosol] + H2O [cytosol] + Glycerol 3-phosphate [periplasm] → ADP [cytosol] + Glycerol 3-phosphate [cytosol] + H+ [cytosol] + Phosphate [cytosol]

66. Glycolate transport via proton symport, reversible (periplasm)
   Glycolate [periplasm] + H+ [periplasm] ⇌ Glycolate [cytosol] + H+ [cytosol]
   Genes: WP_011287513.1

67. Glycolate transport via sodium symport (periplasm)
   Glycolate [periplasm] + Sodium [periplasm] → Glycolate [cytosol] + Sodium [cytosol]
   Genes: WP_011286194.1 or WP_011289731.1

68. Glycerol transport via channel (periplasm)
   Glycerol [cytosol] ⇌ Glycerol [periplasm]
   Genes: none (spontaneous)

69. H2O transport via diffusion (periplasm)
   H2O [periplasm] ⇌ H2O [cytosol]
   Genes: none (spontaneous)

70. Hydrogen transport diffusion (periplasm)
   H2 [periplasm] ⇌ H2 [cytosol]
   Genes: none (spontaneous)

71. ICITt kt
   H+ [periplasm] + Isocitrate [periplasm] ⇌ H+ [cytosol] + Isocitrate [cytosol]

72. L-isoleucine transport via ABC system (periplasm)
   ATP [cytosol] + H2O [cytosol] + L-Isoleucine [periplasm] → ADP [cytosol] + H+ [cytosol] + L-Isoleucine [cytosol] + Phosphate [cytosol]
   Genes: (WP_011286019.1 and WP_011286041.1 and WP_011288496.1 and WP_041224157.1 and WP_083761464.1) or (WP_011286041.1 and WP_011286132.1 and WP_041224157.1 and WP_041224162.1 and WP_041224415.1) or (WP_011286041.1 and WP_011289819.1 and WP_041224157.1 and WP_041224162.1 and WP_041224415.1) or (WP_011286041.1 and WP_011289819.1 and WP_041224157.1 and WP_041224162.1 and WP_083761464.1) or (WP_011286132.1 and WP_011286134.1 and WP_011286135.1 and WP_011286144.1 and WP_041224162.1) or (WP_011286132.1 and WP_011288498.1 and WP_041224157.1 and WP_041224162.1 and WP_041224415.1)

73. KDO(2)-lipid IV A transport via ABC system (periplasm)
   ATP [cytosol] + H2O [cytosol] + KDO(2)-lipid IV(A) [cytosol] → ADP [cytosol] + H+ [cytosol] + Phosphate [cytosol] + KDO(2)-lipid IV(A) [periplasm]
   Genes: WP_011285923.1 or WP_011288988.1

74. L-alanyl-L-glutamate transport in via proton symport (periplasm)
   L-alanine-L-glutamate [periplasm] + H+ [periplasm] → L-alanine-L-glutamate [cytosol] + H+ [cytosol]

75. L-leucine transport via ABC system (periplasm)
   ATP [cytosol] + H2O [cytosol] + L-Leucine [periplasm] → ADP [cytosol] + H+ [cytosol] + L-Leucine [cytosol] + Phosphate [cytosol]
   Genes: (WP_011286041.1 and WP_011289819.1 and WP_041224157.1 and WP_041224162.1) or (WP_011286019.1 and WP_011286041.1 and WP_011288496.1 and WP_041224157.1 and WP_083761464.1) or (WP_011286041.1 and WP_011286132.1 and WP_041224157.1 and WP_041224162.1 and WP_041224415.1) or (WP_011286041.1 and WP_011286132.1 and WP_041224157.1 and WP_041224162.1 and WP_083761464.1) or (WP_011286041.1 and WP_011289819.1 and WP_041224157.1 and WP_041224162.1 and WP_041224415.1) or (WP_011286041.1 and WP_011289819.1 and WP_041224157.1 and WP_041224162.1 and WP_083761464.1) or (WP_011286132.1 and WP_011286134.1 and WP_011286135.1 and WP_011286144.1 and WP_041224162.1) or (WP_011286132.1 and WP_011288498.1 and WP_041224157.1 and WP_041224162.1 and WP_041224415.1) or (WP_011286132.1 and WP_011288498.1 and WP_041224157.1 and WP_041224162.1 and WP_083761464.1)

76. L-lactate reversible transport via proton symport (periplasm)
   H+ [periplasm] + L-Lactate [periplasm] ⇌ H+ [cytosol] + L-Lactate [cytosol]
   Genes: WP_011287513.1

77. D-Malate transport via proton symport (2 H) (periplasm)
   2 H+ [periplasm] + D-Malate [periplasm] → 2 H+ [cytosol] + D-Malate [cytosol]
   Genes: WP_011288722.1

78. Malate transport via proton symport (2 H) (periplasm)
   2 H+ [periplasm] + L-Malate [periplasm] → 2 H+ [cytosol] + L-Malate [cytosol]
   Genes: WP_011288722.1

79. Malate transport via proton symport (3 H) (periplasm)
   3 H+ [periplasm] + L-Malate [periplasm] → 3 H+ [cytosol] + L-Malate [cytosol]
   Genes: WP_011289902.1

80. Methanol reversible transport via diffusion (periplasm)
   Methanol [periplasm] ⇌ Methanol [cytosol]
   Genes: none (spontaneous)

81. XYLtpp
   M-Xylene [periplasm] ⇌ M-Xylene [cytosol]

82. Nitrogen exchange, diffusion (periplasm)
   Nitrogen [periplasm] ⇌ Nitrogen [cytosol]

83. Nitrate transport via ABC system (periplasm), EC 3.6.3.26
   ATP [cytosol] + H2O [cytosol] + Nitrate [periplasm] → ADP [cytosol] + H+ [cytosol] + Nitrate [cytosol] + Phosphate [cytosol]
   Genes: WP_011286595.1 and WP_011286597.1

84. Oxaloacetate transport via proton symport 2 H  periplasm
   2 H+ [periplasm] + Oxaloacetate [periplasm] → 2 H+ [cytosol] + Oxaloacetate [cytosol]
   Genes: WP_011288722.1

85. Orotate transport via proton symport (2 H) (periplasm)
   2 H+ [periplasm] + Orotate [periplasm] → 2 H+ [cytosol] + Orotate [cytosol]
   Genes: WP_011288722.1

86. Phosphatidate transport via ABC system (n-C12:0, periplasm)
   ATP [cytosol] + H2O [cytosol] + 1,2-didodecanoyl-sn-glycerol 3-phosphate [cytosol] → ADP [cytosol] + H+ [cytosol] + Phosphate [cytosol] + 1,2-didodecanoyl-sn-glycerol 3-phosphate [periplasm]
   Genes: WP_011285923.1 or WP_011288988.1

87. Phosphatidate transport via ABC system (n-C14:0, periplasm)
   ATP [cytosol] + H2O [cytosol] + 1,2-ditetradecanoyl-sn-glycerol 3-phosphate [cytosol] → ADP [cytosol] + H+ [cytosol] + Phosphate [cytosol] + 1,2-ditetradecanoyl-sn-glycerol 3-phosphate [periplasm]
   Genes: WP_011285923.1 or WP_011288988.1

88. Phosphatidate transport via ABC system (n-C14:1, periplasm)
   ATP [cytosol] + H2O [cytosol] + 1,2-ditetradec-7-enoyl-sn-glycerol 3-phosphate [cytosol] → ADP [cytosol] + H+ [cytosol] + Phosphate [cytosol] + 1,2-ditetradec-7-enoyl-sn-glycerol 3-phosphate [periplasm]
   Genes: WP_011285923.1 or WP_011288988.1

89. Phosphatidate transport via ABC system (n-C16:0, periplasm)
   ATP [cytosol] + H2O [cytosol] + 1,2-dihexadecanoyl-sn-glycerol 3-phosphate [cytosol] → ADP [cytosol] + H+ [cytosol] + Phosphate [cytosol] + 1,2-dihexadecanoyl-sn-glycerol 3-phosphate [periplasm]
   Genes: WP_011285923.1 or WP_011288988.1

90. Phosphatidate transport via ABC system (n-C16:1, periplasm)
   ATP [cytosol] + H2O [cytosol] + 1,2-dihexadec-9-enoyl-sn-glycerol 3-phosphate [cytosol] → ADP [cytosol] + H+ [cytosol] + Phosphate [cytosol] + 1,2-dihexadec-9-enoyl-sn-glycerol 3-phosphate [periplasm]
   Genes: WP_011285923.1 or WP_011288988.1

91. Phosphatidate transport via ABC system (n-C18:0, periplasm)
   ATP [cytosol] + H2O [cytosol] + 1,2-dioctadecanoyl-sn-glycerol 3-phosphate [cytosol] → ADP [cytosol] + H+ [cytosol] + Phosphate [cytosol] + 1,2-dioctadecanoyl-sn-glycerol 3-phosphate [periplasm]
   Genes: WP_011285923.1 or WP_011288988.1

92. Phosphatidate transport via ABC system (n-C18:1, periplasm)
   ATP [cytosol] + H2O [cytosol] + 1,2-dioctadec-11-enoyl-sn-glycerol 3-phosphate [cytosol] → ADP [cytosol] + H+ [cytosol] + Phosphate [cytosol] + 1,2-dioctadec-11-enoyl-sn-glycerol 3-phosphate [periplasm]
   Genes: WP_011285923.1 or WP_011288988.1

93. Phenylacetic acid transport via sodium symport MSF
   Sodium [periplasm] + Phenylacetic acid [periplasm] ⇌ Sodium [cytosol] + Phenylacetic acid [cytosol]
   Genes: WP_011289731.1

94. Phosphatidylethanolamine transport via ABC system (n-C12:0, periplasm)
   ATP [cytosol] + H2O [cytosol] + Phosphatidylethanolamine (didodecanoyl, n-C12:0) [cytosol] → ADP [cytosol] + H+ [cytosol] + Phosphate [cytosol] + Phosphatidylethanolamine (didodecanoyl, n-C12:0) [periplasm]
   Genes: WP_011285923.1 or WP_011288988.1

95. Phosphatidylethanolamine transport via ABC system (n-C14:0, periplasm)
   ATP [cytosol] + H2O [cytosol] + Phosphatidylethanolamine (ditetradecanoyl, n-C14:0) [cytosol] → ADP [cytosol] + H+ [cytosol] + Phosphate [cytosol] + Phosphatidylethanolamine (ditetradecanoyl, n-C14:0) [periplasm]
   Genes: WP_011285923.1 or WP_011288988.1

96. Phosphatidylethanolamine transport via ABC system (n-C14:1, periplasm)
   ATP [cytosol] + H2O [cytosol] + Phosphatidylethanolamine (ditetradec-7-enoyl, n-C14:1) [cytosol] → ADP [cytosol] + H+ [cytosol] + Phosphate [cytosol] + Phosphatidylethanolamine (ditetradec-7-enoyl, n-C14:1) [periplasm]
   Genes: WP_011285923.1 or WP_011288988.1

97. Phosphatidylethanolamine transport via ABC system (n-C16:0, periplasm)
   ATP [cytosol] + H2O [cytosol] + Phosphatidylethanolamine (dihexadecanoyl, n-C16:0) [cytosol] → ADP [cytosol] + H+ [cytosol] + Phosphate [cytosol] + Phosphatidylethanolamine (dihexadecanoyl, n-C16:0) [periplasm]
   Genes: WP_011285923.1 or WP_011288988.1

98. Phosphatidylethanolamine transport via ABC system (n-C16:1, periplasm)
   ATP [cytosol] + H2O [cytosol] + Phosphatidylethanolamine (dihexadec-9enoyl, n-C16:1) [cytosol] → ADP [cytosol] + H+ [cytosol] + Phosphate [cytosol] + Phosphatidylethanolamine (dihexadec-9enoyl, n-C16:1) [periplasm]
   Genes: WP_011285923.1 or WP_011288988.1

99. Phosphatidylethanolamine transport via ABC system (n-C18:0, periplasm)
   ATP [cytosol] + H2O [cytosol] + Phosphatidylethanolamine (dioctadecanoyl, n-C18:0) [cytosol] → ADP [cytosol] + H+ [cytosol] + Phosphate [cytosol] + Phosphatidylethanolamine (dioctadecanoyl, n-C18:0) [periplasm]
   Genes: WP_011285923.1 or WP_011288988.1

100. Phosphatidylethanolamine transport via ABC system (n-C18:1, periplasm)
   ATP [cytosol] + H2O [cytosol] + Phosphatidylethanolamine (dioctadec-11-enoyl, n-C18:1) [cytosol] → ADP [cytosol] + H+ [cytosol] + Phosphate [cytosol] + Phosphatidylethanolamine (dioctadec-11-enoyl, n-C18:1) [periplasm]
   Genes: WP_011285923.1 or WP_011288988.1

101. Phosphatidylglycerol transport via ABC system (n-C12:0, periplasm)
   ATP [cytosol] + H2O [cytosol] + Phosphatidylglycerol (didodecanoyl, n-C12:0) [cytosol] → ADP [cytosol] + H+ [cytosol] + Phosphate [cytosol] + Phosphatidylglycerol (didodecanoyl, n-C12:0) [periplasm]
   Genes: WP_011285923.1 or WP_011288988.1

102. Phosphatidylglycerol transport via ABC system (n-C14:0, periplasm)
   ATP [cytosol] + H2O [cytosol] + Phosphatidylglycerol (ditetradecanoyl, n-C14:0) [cytosol] → ADP [cytosol] + H+ [cytosol] + Phosphate [cytosol] + Phosphatidylglycerol (ditetradecanoyl, n-C14:0) [periplasm]
   Genes: WP_011285923.1 or WP_011288988.1

103. Phosphatidylglycerol transport via ABC system (n-C14:1, periplasm)
   ATP [cytosol] + H2O [cytosol] + Phosphatidylglycerol (ditetradec-7-enoyl, n-C14:1) [cytosol] → ADP [cytosol] + H+ [cytosol] + Phosphate [cytosol] + Phosphatidylglycerol (ditetradec-7-enoyl, n-C14:1) [periplasm]
   Genes: WP_011285923.1 or WP_011288988.1

104. Phosphatidylglycerol transport via ABC system (n-C16:0, periplasm)
   ATP [cytosol] + H2O [cytosol] + Phosphatidylglycerol (dihexadecanoyl, n-C16:0) [cytosol] → ADP [cytosol] + H+ [cytosol] + Phosphate [cytosol] + Phosphatidylglycerol (dihexadecanoyl, n-C16:0) [periplasm]
   Genes: WP_011285923.1 or WP_011288988.1

105. Phosphatidylglycerol transport via ABC system (n-C16:1, periplasm)
   ATP [cytosol] + H2O [cytosol] + Phosphatidylglycerol (dihexadec-9-enoyl, n-C16:1) [cytosol] → ADP [cytosol] + H+ [cytosol] + Phosphate [cytosol] + Phosphatidylglycerol (dihexadec-9-enoyl, n-C16:1) [periplasm]
   Genes: WP_011285923.1 or WP_011288988.1

106. Phosphatidylglycerol transport via ABC system (n-C18:0, periplasm)
   ATP [cytosol] + H2O [cytosol] + Phosphatidylglycerol (dioctadecanoyl, n-C18:0) [cytosol] → ADP [cytosol] + H+ [cytosol] + Phosphate [cytosol] + Phosphatidylglycerol (dioctadecanoyl, n-C18:0) [periplasm]
   Genes: WP_011285923.1 or WP_011288988.1

107. Phosphatidylglycerol transport via ABC system (n-C18:1, periplasm)
   ATP [cytosol] + H2O [cytosol] + Phosphatidylglycerol (dioctadec-11-enoyl, n-C18:1) [cytosol] → ADP [cytosol] + H+ [cytosol] + Phosphate [cytosol] + Phosphatidylglycerol (dioctadec-11-enoyl, n-C18:1) [periplasm]
   Genes: WP_011285923.1 or WP_011288988.1

108. Phosphatidylglycerophosphate transport via ABC system (n-C12:0, periplasm)
   ATP [cytosol] + H2O [cytosol] + Phosphatidylglycerophosphate (didodecanoyl, n-C12:0) [cytosol] → ADP [cytosol] + H+ [cytosol] + Phosphate [cytosol] + Phosphatidylglycerophosphate (didodecanoyl, n-C12:0) [periplasm]
   Genes: WP_011285923.1 or WP_011288988.1

109. Phosphatidylglycerophosphate transport via ABC system (n-C14:0, periplasm)
   ATP [cytosol] + H2O [cytosol] + Phosphatidylglycerophosphate (ditetradecanoyl, n-C14:0) [cytosol] → ADP [cytosol] + H+ [cytosol] + Phosphate [cytosol] + Phosphatidylglycerophosphate (ditetradecanoyl, n-C14:0) [periplasm]
   Genes: WP_011285923.1 or WP_011288988.1

110. Phosphatidylglycerophosphate transport via ABC system (n-C14:1, periplasm)
   ATP [cytosol] + H2O [cytosol] + Phosphatidylglycerophosphate (ditetradec-7-enoyl, n-C14:1) [cytosol] → ADP [cytosol] + H+ [cytosol] + Phosphate [cytosol] + Phosphatidylglycerophosphate (ditetradec-7-enoyl, n-C14:1) [periplasm]
   Genes: WP_011285923.1 or WP_011288988.1

111. Phosphatidylglycerophosphate transport via ABC system (n-C16:0, periplasm)
   ATP [cytosol] + H2O [cytosol] + Phosphatidylglycerophosphate (dihexadecanoyl, n-C16:0) [cytosol] → ADP [cytosol] + H+ [cytosol] + Phosphate [cytosol] + Phosphatidylglycerophosphate (dihexadecanoyl, n-C16:0) [periplasm]
   Genes: WP_011285923.1 or WP_011288988.1

112. Phosphatidylglycerophosphate transport via ABC system (n-C16:1, periplasm)
   ATP [cytosol] + H2O [cytosol] + Phosphatidylglycerophosphate (dihexadec-9-enoyl, n-C16:1) [cytosol] → ADP [cytosol] + H+ [cytosol] + Phosphate [cytosol] + Phosphatidylglycerophosphate (dihexadec-9-enoyl, n-C16:1) [periplasm]
   Genes: WP_011285923.1 or WP_011288988.1

113. Phosphatidylglycerophosphate transport via ABC system (n-C18:0, periplasm)
   ATP [cytosol] + H2O [cytosol] + Phosphatidylglycerophosphate (dioctadecanoyl, n-C18:0) [cytosol] → ADP [cytosol] + H+ [cytosol] + Phosphate [cytosol] + Phosphatidylglycerophosphate (dioctadecanoyl, n-C18:0) [periplasm]
   Genes: WP_011285923.1 or WP_011288988.1

114. Phosphatidylglycerophosphate transport via ABC system (n-C18:1, periplasm)
   ATP [cytosol] + H2O [cytosol] + Phosphatidylglycerophosphate (dioctadec-11-enoyl, n-C18:1) [cytosol] → ADP [cytosol] + H+ [cytosol] + Phosphate [cytosol] + Phosphatidylglycerophosphate (dioctadec-11-enoyl, n-C18:1) [periplasm]
   Genes: WP_011285923.1 or WP_011288988.1

115. Inorganic diphosphatase (one proton translocation) (periplasm), EC 3.6.1.1
   H2O [cytosol] + Diphosphate [cytosol] → 2 Phosphate [cytosol] + H+ [periplasm]
   Genes: WP_011288929.1

116. H+/Propionate symporter (periplasm)
   H+ [periplasm] + Propionate (n-C3:0) [periplasm] → H+ [cytosol] + Propionate (n-C3:0) [cytosol]
   Genes: WP_011287393.1

117. Na+/Propionate symporter (periplasm)
   Sodium [periplasm] + Propionate (n-C3:0) [periplasm] → Sodium [cytosol] + Propionate (n-C3:0) [cytosol]
   Genes: WP_011287393.1

118. L-Prolinylglycine (Pro-Gly) transport via ABC system (periplasm)
   ATP [cytosol] + H2O [cytosol] + L-Prolinylglycine [periplasm] → ADP [cytosol] + H+ [cytosol] + Phosphate [cytosol] + L-Prolinylglycine [cytosol]

119. Putrescine transport via ABC system (periplasm), EC 3.6.3.31
   ATP [cytosol] + H2O [cytosol] + Putrescine [periplasm] → ADP [cytosol] + H+ [cytosol] + Phosphate [cytosol] + Putrescine [cytosol]
   Genes: WP_011288106.1

120. P XYLtpp
   P-methyltoluene [periplasm] ⇌ P-methyltoluene [cytosol]

121. Pyruvate reversible transport via proton symport (periplasm)
   H+ [periplasm] + Pyruvate [periplasm] ⇌ H+ [cytosol] + Pyruvate [cytosol]
   Genes: WP_011287393.1

122. Pyruvate transport via sodium symport
   Sodium [periplasm] + Pyruvate [periplasm] → Sodium [cytosol] + Pyruvate [cytosol]
   Genes: WP_011287393.1

123. Salmochelin S4 transport via ABC system periplasm
   ATP [cytosol] + H2O [cytosol] + Salmochelin-S4 [cytosol] → ADP [cytosol] + H+ [cytosol] + Phosphate [cytosol] + Salmochelin-S4 [periplasm]

124. Sulfite transport via ABC system (periplasm)
   ATP [cytosol] + H2O [cytosol] + Sulfite [periplasm] → ADP [cytosol] + H+ [cytosol] + Phosphate [cytosol] + Sulfite [cytosol]
   Genes: WP_011287877.1 and WP_011289415.1 and WP_011289416.1 and WP_011289417.1

125. D Tartrate facilitated transport periplasm
   D-tartrate [periplasm] ⇌ D-tartrate [cytosol]

126. D-tartrate transport via proton symport (3 H) (periplasm)
   3 H+ [periplasm] + D-tartrate [periplasm] → 3 H+ [cytosol] + D-tartrate [cytosol]
   Genes: WP_011289902.1

127. Taurine transport via ABC system (periplasm), EC 3.6.3.36
   ATP [cytosol] + H2O [cytosol] + Taurine [periplasm] → ADP [cytosol] + H+ [cytosol] + Phosphate [cytosol] + Taurine [cytosol]
   Genes: (WP_011285848.1 and WP_011287894.1 and WP_011287895.1) or (WP_011287894.1 and WP_011287895.1 and WP_011289121.1)

128. L-threonine transport via ABC system (periplasm)
   ATP [cytosol] + H2O [cytosol] + L-Threonine [periplasm] → ADP [cytosol] + H+ [cytosol] + Phosphate [cytosol] + L-Threonine [cytosol]
   Genes: (WP_011286041.1 and WP_011286132.1 and WP_041224157.1 and WP_041224162.1 and WP_041224415.1) or (WP_011286041.1 and WP_011289819.1 and WP_041224157.1 and WP_041224162.1 and WP_041224415.1) or (WP_011286041.1 and WP_011289819.1 and WP_041224157.1 and WP_041224162.1 and WP_083761464.1) or (WP_011286132.1 and WP_011288498.1 and WP_041224157.1 and WP_041224162.1 and WP_041224415.1)

129. L-valine transport via ABC system (periplasm)
   ATP [cytosol] + H2O [cytosol] + L-Valine [periplasm] → ADP [cytosol] + H+ [cytosol] + Phosphate [cytosol] + L-Valine [cytosol]
   Genes: (WP_011286019.1 and WP_011286041.1 and WP_011288496.1 and WP_041224157.1 and WP_083761464.1) or (WP_011286041.1 and WP_011286132.1 and WP_041224157.1 and WP_041224162.1 and WP_041224415.1) or (WP_011286041.1 and WP_011289819.1 and WP_041224157.1 and WP_041224162.1 and WP_041224415.1) or (WP_011286041.1 and WP_011289819.1 and WP_041224157.1 and WP_041224162.1 and WP_083761464.1) or (WP_011286132.1 and WP_011286134.1 and WP_011286135.1 and WP_011286144.1 and WP_041224162.1) or (WP_011286132.1 and WP_011288498.1 and WP_041224157.1 and WP_041224162.1 and WP_041224415.1)

130. Arsenate reversible transport via symport (periplasm)
   H+ [periplasm] + Arsenate [periplasm] ⇌ Arsenate [cytosol] + H+ [cytosol]
   Genes: WP_011286888.1

131. Arsenate transporter via sodium antiport (periplasm)
   Arsenate [cytosol] + Sodium [periplasm] → Sodium [cytosol] + Arsenate [periplasm]
   Genes: WP_011288365.1

132. Calcium transport via ABC system (periplasm), EC 3.6.3.8
   ATP [cytosol] + Calcium [cytosol] + H2O [cytosol] → ADP [cytosol] + H+ [cytosol] + Phosphate [cytosol] + Calcium [periplasm]

133. Calcium transport via ABC system (periplasm), EC 3.6.3.8
   ATP [cytosol] + H2O [cytosol] + Calcium [periplasm] → ADP [cytosol] + Calcium [cytosol] + H+ [cytosol] + Phosphate [cytosol]
   Genes: WP_011289877.1

134. Cadmium (Cd+2) transport out via proton antiport (periplasm)
   Cadmium [cytosol] + H+ [periplasm] + Potassium [periplasm] → H+ [cytosol] + Potassium [cytosol] + Cadmium [periplasm]
   Genes: (WP_011286065.1 and WP_011287991.1 and WP_011288357.1 and WP_011289489.1) or (WP_011288003.1 and WP_011288212.1 and WP_011288213.1 and WP_011289489.1)

135. Ammonium transport out via K+ antiport (periplasm)
   Potassium [cytosol] + Ammonium [periplasm] → Ammonium [cytosol] + Potassium [periplasm]
   Genes: WP_011289428.1

136. Cobalt transport out via proton antiporter (periplasm)
   Co2+ [cytosol] + H+ [periplasm] + Potassium [periplasm] → H+ [cytosol] + Potassium [cytosol] + Co2+ [periplasm]
   Genes: (WP_011286065.1 and WP_011287991.1 and WP_011288357.1 and WP_011289489.1) or (WP_011288003.1 and WP_011288212.1 and WP_011288213.1 and WP_011289489.1)

137. Iron(II) transport out via antiport (periplasm)
   Fe2+ [cytosol] + H+ [periplasm] + Potassium [periplasm] → H+ [cytosol] + Potassium [cytosol] + Fe2+ [periplasm]
   Genes: (WP_011286065.1 and WP_011287991.1 and WP_011288357.1 and WP_011289489.1) or (WP_011288003.1 and WP_011288212.1 and WP_011288213.1 and WP_011289489.1)

138. Iron (II) transport via ABC system (GTP) (periplasm)
   GTP [cytosol] + H2O [cytosol] + Fe2+ [periplasm] → Fe2+ [cytosol] + GDP [cytosol] + H+ [cytosol] + Phosphate [cytosol]
   Genes: WP_011286833.1

139. Nickel transport out via antiport (periplasm)
   Nickel [cytosol] + H+ [periplasm] + Potassium [periplasm] → H+ [cytosol] + Potassium [cytosol] + Nickel [periplasm]
   Genes: (WP_011286065.1 and WP_011287991.1 and WP_011288357.1 and WP_011289489.1) or (WP_011288003.1 and WP_011288212.1 and WP_011288213.1 and WP_011289489.1)

140. Zinc transport out via antiport (periplasm)
   Zinc [cytosol] + H+ [periplasm] + Potassium [periplasm] → H+ [cytosol] + Potassium [cytosol] + Zinc [periplasm]
   Genes: (WP_011286065.1 and WP_011287991.1 and WP_011288357.1 and WP_011289489.1) or (WP_011288003.1 and WP_011288212.1 and WP_011288213.1 and WP_011289489.1)

141. Chromate transport via ABC system (periplasm)
   ATP [cytosol] + H2O [cytosol] + Chromate [periplasm] → ADP [cytosol] + H+ [cytosol] + Phosphate [cytosol] + Chromate [cytosol]
   Genes: WP_011287877.1 and WP_011289415.1 and WP_011289416.1 and WP_011289417.1

142. Chromate transport out via proton antiport (cytoplasm to periplasm)
   H+ [periplasm] + Chromate [cytosol] → H+ [cytosol] + Chromate [periplasm]
   Genes: WP_011289110.1 and WP_011289111.1

143. Formate transport via proton symport (uptake only, periplasm)
   Formate [periplasm] + H+ [periplasm] → Formate [cytosol] + H+ [cytosol]
   Genes: WP_011287845.1

144. Formate transport via diffusion (cytoplasm to periplasm)
   Formate [cytosol] → Formate [periplasm]
   Genes: WP_011287845.1

145. Indole transport via proton symport, irreversible (periplasm)
   H+ [cytosol] + Indole [cytosol] → H+ [periplasm] + Indole [periplasm]
   Genes: WP_011287902.1 or (WP_011287902.1 and WP_011287903.1) or (WP_011287902.1 and WP_011287903.1 and WP_011289649.1)

146. Indole transport via proton symport, reversible (periplasm)
   H+ [periplasm] + Indole [periplasm] ⇌ H+ [cytosol] + Indole [cytosol]

147. Melibiose transport in via symport (periplasm)
   H+ [periplasm] + Melibiose [periplasm] → H+ [cytosol] + Melibiose [cytosol]
   Genes: WP_011286260.1

148. Melibiose transport in via antiport (periplasm)
   Melibiose [cytosol] + H+ [periplasm] → H+ [cytosol] + Melibiose [periplasm]

149. Spermidine transport via ABC system (periplasm), EC 3.6.3.31
   ATP [cytosol] + H2O [cytosol] + Spermidine [periplasm] → ADP [cytosol] + H+ [cytosol] + Phosphate [cytosol] + Spermidine [cytosol]

150. Spermidine transport out via proton antiport (periplasm)
   Spermidine [cytosol] + H+ [periplasm] → H+ [cytosol] + Spermidine [periplasm]
   Genes: WP_011286216.1 and WP_011289626.1

Genes: WP_011287732.1, WP_011287393.1, WP_011287518.1, WP_011287864.1, WP_011289070.1, WP_011288722.1, WP_011286194.1, WP_011289731.1, WP_041224221.1, WP_011288365.1, WP_011286888.1, WP_011289902.1, WP_011286246.1, WP_011289877.1, WP_011286065.1, WP_011287991.1, WP_011288357.1, WP_011289489.1, WP_011288003.1, WP_011288212.1, WP_011288213.1, WP_011287877.1, WP_011289415.1, WP_011289416.1, WP_011289417.1, WP_011289110.1, WP_011289111.1, WP_011286863.1, WP_011289784.1, WP_041225064.1, WP_011287513.1, WP_041224378.1, WP_011286833.1, WP_011287845.1, WP_011286842.1, WP_011286019.1, WP_011286041.1, WP_011288496.1, WP_041224157.1, WP_083761464.1, WP_011286132.1, WP_041224162.1, WP_041224415.1, WP_011289819.1, WP_011286134.1, WP_011286135.1, WP_011286144.1, WP_011288498.1, WP_011287902.1, WP_011287903.1, WP_011289649.1, WP_011285923.1, WP_011288988.1, WP_011286260.1, WP_011289428.1, WP_011286595.1, WP_011286597.1, WP_011288929.1, WP_011288106.1, WP_011286216.1, WP_011289626.1, WP_011285848.1, WP_011287894.1, WP_011287895.1, WP_011289121.1